A KEGG organism pathway
Organism: Aeribacillus pallidus (Prokaryotes > Bacteria > Bacilli > Aeribacillus)
Projected from a reference pathway through KEGG orthologs, so not all of it need apply to this organism.
Only part of this genome's gene assignments is listed here.

Reaction sequence 1
Step 1: 5-Phospho-alpha-D-ribose 1-diphosphate + L-Glutamine => 5-Phosphoribosylamine. 5-Phosphoribosylamine + Diphosphate + L-Glutamate <=> L-Glutamine + 5-Phospho-alpha-D-ribose 1-diphosphate + H2O (R01072, EC 2.4.2.14). Catalysed by amidophosphoribosyltransferase: AP3564_00760.
Step 2: 5-Phosphoribosylamine => 5'-Phosphoribosylglycinamide. ATP + 5-Phosphoribosylamine + Glycine <=> ADP + Orthophosphate + 5'-Phosphoribosylglycinamide (R04144, EC 6.3.4.13). Catalysed by phosphoribosylamine---glycine ligase: AP3564_00790.
Step 3: 5'-Phosphoribosylglycinamide => 5'-Phosphoribosyl-N-formylglycinamide. 10-Formyltetrahydrofolate + 5'-Phosphoribosylglycinamide <=> Tetrahydrofolate + 5'-Phosphoribosyl-N-formylglycinamide (R04325, EC 2.1.2.2). Catalysed by phosphoribosylglycinamide formyltransferase 1: AP3564_00770.
Step 4: 5'-Phosphoribosyl-N-formylglycinamide => 2-(Formamido)-N1-(5'-phosphoribosyl)acetamidine. ATP + 5'-Phosphoribosyl-N-formylglycinamide + L-Glutamine + H2O <=> ADP + Orthophosphate + 2-(Formamido)-N1-(5'-phosphoribosyl)acetamidine + L-Glutamate (R04463, EC 6.3.5.3). Catalysed by phosphoribosylformylglycinamidine synthase subunit PurS: AP3564_00745; phosphoribosylformylglycinamidine synthase subunit PurQ / glutaminase: AP3564_00750; phosphoribosylformylglycinamidine synthase subunit PurL: AP3564_00755.
Step 5: 2-(Formamido)-N1-(5'-phosphoribosyl)acetamidine => Aminoimidazole ribotide. ATP + 2-(Formamido)-N1-(5'-phosphoribosyl)acetamidine <=> ADP + Orthophosphate + Aminoimidazole ribotide (R04208, EC 6.3.3.1). Catalysed by phosphoribosylformylglycinamidine cyclo-ligase: AP3564_00765.
Step 6: Aminoimidazole ribotide => 5-Carboxyamino-1-(5-phospho-D-ribosyl)imidazole. ATP + Aminoimidazole ribotide + HCO3- <=> ADP + Orthophosphate + 5-Carboxyamino-1-(5-phospho-D-ribosyl)imidazole (R07404, EC 6.3.4.18). Catalysed by 5-(carboxyamino)imidazole ribonucleotide synthase: AP3564_00730.
Step 7: 5-Carboxyamino-1-(5-phospho-D-ribosyl)imidazole <=> 1-(5-Phospho-D-ribosyl)-5-amino-4-imidazolecarboxylate (R07405, EC 5.4.99.18). Catalysed by 5-(carboxyamino)imidazole ribonucleotide mutase: AP3564_00725.
Step 8: 1-(5-Phospho-D-ribosyl)-5-amino-4-imidazolecarboxylate <=> 1-(5'-Phosphoribosyl)-5-amino-4-(N-succinocarboxamide)-imidazole. ATP + 1-(5-Phospho-D-ribosyl)-5-amino-4-imidazolecarboxylate + L-Aspartate <=> ADP + Orthophosphate + 1-(5'-Phosphoribosyl)-5-amino-4-(N-succinocarboxamide)-imidazole (R04591, EC 6.3.2.6). Catalysed by phosphoribosylaminoimidazole-succinocarboxamide synthase: AP3564_00740.
Step 9: 1-(5'-Phosphoribosyl)-5-amino-4-(N-succinocarboxamide)-imidazole <=> 1-(5'-Phosphoribosyl)-5-amino-4-imidazolecarboxamide. 1-(5'-Phosphoribosyl)-5-amino-4-(N-succinocarboxamide)-imidazole <=> Fumarate + 1-(5'-Phosphoribosyl)-5-amino-4-imidazolecarboxamide (R04559, EC 4.3.2.2). Catalysed by adenylosuccinate lyase: AP3564_00735.
Step 10: 1-(5'-Phosphoribosyl)-5-amino-4-imidazolecarboxamide => 1-(5'-Phosphoribosyl)-5-formamido-4-imidazolecarboxamide. 10-Formyltetrahydrofolate + 1-(5'-Phosphoribosyl)-5-amino-4-imidazolecarboxamide <=> Tetrahydrofolate + 1-(5'-Phosphoribosyl)-5-formamido-4-imidazolecarboxamide (R04560, EC 2.1.2.3). Catalysed by phosphoribosylaminoimidazolecarboxamide formyltransferase / IMP cyclohydrolase: AP3564_00775.
Step 11: 1-(5'-Phosphoribosyl)-5-formamido-4-imidazolecarboxamide <=> IMP. IMP + H2O <=> 1-(5'-Phosphoribosyl)-5-formamido-4-imidazolecarboxamide (R01127, EC 3.5.4.10). Catalysed by phosphoribosylaminoimidazolecarboxamide formyltransferase / IMP cyclohydrolase: AP3564_00775.

Reaction sequence 2
Step 1: IMP => Xanthosine 5'-phosphate. IMP + NAD+ + H2O <=> Xanthosine 5'-phosphate + NADH + H+ (R01130, EC 1.1.1.205). Catalysed by IMP dehydrogenase: AP3564_04930.
Step 2: Xanthosine 5'-phosphate => GMP. ATP + Xanthosine 5'-phosphate + Ammonia <=> AMP + Diphosphate + GMP (R01230, EC 6.3.5.2). Catalysed by GMP synthase (glutamine-hydrolysing): AP3564_00715. Alternatively: ATP + Xanthosine 5'-phosphate + L-Glutamine + H2O <=> AMP + Diphosphate + GMP + L-Glutamate (R01231, EC 6.3.5.2). Catalysed by GMP synthase (glutamine-hydrolysing): AP3564_00715.
Step 3: GMP <=> GDP. ATP + GMP <=> ADP + GDP (R00332, EC 2.7.4.8). Catalysed by guanylate kinase: AP3564_16460.
Step 4: GDP <=> GTP. ATP + GDP <=> ADP + GTP (R00330, EC 2.7.4.6). Catalysed by nucleoside-diphosphate kinase: AP3564_17190.

Reaction sequence 3
Step 1: IMP => N6-(1,2-Dicarboxyethyl)-AMP. GTP + IMP + L-Aspartate <=> GDP + Orthophosphate + N6-(1,2-Dicarboxyethyl)-AMP (R01135, EC 6.3.4.4). Catalysed by adenylosuccinate synthase: AP3564_04750.
Step 2: N6-(1,2-Dicarboxyethyl)-AMP => AMP. N6-(1,2-Dicarboxyethyl)-AMP <=> Fumarate + AMP (R01083, EC 4.3.2.2). Catalysed by adenylosuccinate lyase: AP3564_00735.
Step 3: AMP <=> ADP. ATP + AMP <=> 2 ADP (R00127, EC 2.7.4.3). Catalysed by adenylate kinase: AP3564_05830.
Step 4: ADP <=> ATP. ATP + NDP <=> ADP + Nucleoside triphosphate (R00331, EC 2.7.4.6). Catalysed by nucleoside-diphosphate kinase: AP3564_17190.

Reaction sequence 4
Step 1: ADP => dADP. dADP + Thioredoxin disulfide + H2O <=> Thioredoxin + ADP (R02017, EC 1.17.4.1). Catalysed by ribonucleoside-diphosphate reductase alpha chain: AP3564_02930, AP3564_18005; ribonucleoside-diphosphate reductase beta chain: AP3564_02925.
Step 2: dADP <=> dATP. ATP + dADP <=> ADP + dATP (R01137, EC 2.7.4.6). Catalysed by nucleoside-diphosphate kinase: AP3564_17190.
Step 3: New starting compound: GDP => dGDP. dGDP + Thioredoxin disulfide + H2O <=> GDP + Thioredoxin (R02019, EC 1.17.4.1). Catalysed by ribonucleoside-diphosphate reductase alpha chain: AP3564_02930, AP3564_18005; ribonucleoside-diphosphate reductase beta chain: AP3564_02925.
Step 4: dGDP <=> dGTP. ATP + dGDP <=> ADP + dGTP (R01857, EC 2.7.4.6). Catalysed by nucleoside-diphosphate kinase: AP3564_17190.
Step 5: New starting compound: CDP => dCDP. dCDP + Thioredoxin disulfide + H2O <=> Thioredoxin + CDP (R02024, EC 1.17.4.1). Catalysed by ribonucleoside-diphosphate reductase alpha chain: AP3564_02930, AP3564_18005; ribonucleoside-diphosphate reductase beta chain: AP3564_02925.
Step 6: dCDP => dCTP. ATP + dCDP <=> ADP + dCTP (R02326, EC 2.7.4.6). Catalysed by nucleoside-diphosphate kinase: AP3564_17190.
Step 7: New starting compound: UDP => dUDP. dUDP + Thioredoxin disulfide + H2O <=> Thioredoxin + UDP (R02018, EC 1.17.4.1). Catalysed by ribonucleoside-diphosphate reductase alpha chain: AP3564_02930, AP3564_18005; ribonucleoside-diphosphate reductase beta chain: AP3564_02925.
Step 8: dUDP => dUTP. ATP + dUDP <=> ADP + dUTP (R02331, EC 2.7.4.6). Catalysed by nucleoside-diphosphate kinase: AP3564_17190.

Reaction sequence 5 (genes listed for only part of it)
Step 1: AMP => IMP. Reaction R00181.
Step 2: IMP => Inosine. IMP + H2O <=> Inosine + Orthophosphate (R01126, EC 3.1.3.5). Catalysed by 5'-nucleotidase: AP3564_08995.
Step 3: From the substrate of step 1: AMP => Adenosine. AMP + H2O <=> Adenosine + Orthophosphate (R00183, EC 3.1.3.5). Catalysed by 5'-nucleotidase: AP3564_08995.
Step 4: Adenosine => Inosine. Adenosine + H2O <=> Inosine + Ammonia (R01560, EC 3.5.4.4). Catalysed by purine-nucleoside/S-methyl-5'-thioadenosine phosphorylase / adenosine deaminase: AP3564_16615.
Step 5: Inosine <=> Hypoxanthine. Inosine + Orthophosphate <=> Hypoxanthine + alpha-D-Ribose 1-phosphate (R01863, EC 2.4.2.1). Catalysed by purine-nucleoside phosphorylase: AP3564_17540; purine-nucleoside phosphorylase: AP3564_12965; purine-nucleoside/S-methyl-5'-thioadenosine phosphorylase / adenosine deaminase: AP3564_16615.
Step 6: Hypoxanthine => Xanthine. Hypoxanthine + NAD+ + H2O <=> Xanthine + NADH + H+ (R01768, EC 1.17.1.4). Catalysed by xanthine dehydrogenase molybdenum-binding subunit: AP3564_12190.
Step 7: Xanthine => Urate. Xanthine + NAD+ + H2O <=> Urate + NADH + H+ (R02103, EC 1.17.1.4). Catalysed by xanthine dehydrogenase molybdenum-binding subunit: AP3564_12190.

Reaction sequence 6 (genes listed for only part of it)
Step 1: Xanthine => Urate. Reaction R02103 (AP3564_12190), as in step 7 of reaction sequence 5.
Step 2: Urate => 5-Hydroxyisourate. Urate + NADH + H+ + Oxygen <=> 5-Hydroxyisourate + NAD+ + H2O (R09514, EC 1.14.13.113). Catalysed by FAD-dependent urate hydroxylase: AP3564_04520.
Step 3: 5-Hydroxyisourate => 5-Hydroxy-2-oxo-4-ureido-2,5-dihydro-1H-imidazole-5-carboxylate. 5-Hydroxyisourate + H2O <=> 5-Hydroxy-2-oxo-4-ureido-2,5-dihydro-1H-imidazole-5-carboxylate (R06601, EC 3.5.2.17). Catalysed by 5-hydroxyisourate hydrolase: AP3564_12205.
Step 4: 5-Hydroxy-2-oxo-4-ureido-2,5-dihydro-1H-imidazole-5-carboxylate => (S)-Allantoin. 5-Hydroxy-2-oxo-4-ureido-2,5-dihydro-1H-imidazole-5-carboxylate <=> (S)-Allantoin + CO2 (R06604, EC 4.1.1.97). Catalysed by 2-oxo-4-hydroxy-4-carboxy-5-ureidoimidazoline decarboxylase: AP3564_12210.
Step 5: (S)-Allantoin <=> Allantoate. (S)-Allantoin + H2O <=> Allantoate (R02425, EC 3.5.2.5). Catalysed by allantoinase: AP3564_12235.
Step 6: Allantoate <=> Urea. Reaction R02422.

Reaction sequence 7 (genes listed for only part of it)
Step 1: GMP => Guanosine. GMP + H2O <=> Guanosine + Orthophosphate (R01227, EC 3.1.3.5). Catalysed by 5'-nucleotidase: AP3564_08995.
Step 2: Guanosine <=> Guanine. Guanosine + Orthophosphate <=> Guanine + alpha-D-Ribose 1-phosphate (R02147, EC 2.4.2.1). Catalysed by purine-nucleoside phosphorylase: AP3564_17540; purine-nucleoside phosphorylase: AP3564_12965; purine-nucleoside/S-methyl-5'-thioadenosine phosphorylase / adenosine deaminase: AP3564_16615.
Step 3: Guanine => Xanthine. Reaction R01676.
Step 4: Xanthine => Urate. Reaction R02103 (AP3564_12190), as in step 7 of reaction sequence 5.

Further reactions
  D-Ribose 5-phosphate => 5-Phospho-alpha-D-ribose 1-diphosphate. ATP + D-Ribose 5-phosphate <=> AMP + 5-Phospho-alpha-D-ribose 1-diphosphate (R01049, EC 2.7.6.1). Catalysed by ribose-phosphate pyrophosphokinase: AP3564_05160.
  1-(5'-Phosphoribosyl)-5-amino-4-imidazolecarboxamide <=> 5-Amino-4-imidazolecarboxyamide. 1-(5'-Phosphoribosyl)-5-amino-4-imidazolecarboxamide + Diphosphate <=> 5-Amino-4-imidazolecarboxyamide + 5-Phospho-alpha-D-ribose 1-diphosphate (R04378, EC 2.4.2.7). Catalysed by adenine phosphoribosyltransferase: AP3564_18730.
  Adenine => Hypoxanthine. Adenine + H2O <=> Hypoxanthine + Ammonia (R01244, EC 3.5.4.2). Catalysed by adenine deaminase: AP3564_00795, AP3564_11295, AP3564_12370.
  Hypoxanthine => IMP. IMP + Diphosphate <=> Hypoxanthine + 5-Phospho-alpha-D-ribose 1-diphosphate (R01132, EC 2.4.2.8). Catalysed by hypoxanthine phosphoribosyltransferase: AP3564_05275.
  Adenine <=> Deoxyadenosine. Deoxyadenosine + Orthophosphate <=> Adenine + 2-Deoxy-D-ribose 1-phosphate (R02557, EC 2.4.2.1). Catalysed by purine-nucleoside phosphorylase: AP3564_17540; purine-nucleoside phosphorylase: AP3564_12965.
  dAMP <=> dADP. ATP + dAMP <=> ADP + dADP (R01547, EC 2.7.4.3). Catalysed by adenylate kinase: AP3564_05830.
  dAMP <=> Deoxyadenosine. dAMP + H2O <=> Deoxyadenosine + Orthophosphate (R02088, EC 3.1.3.5). Catalysed by 5'-nucleotidase: AP3564_08995.
  Deoxyinosine <=> Hypoxanthine. Deoxyinosine + Orthophosphate <=> Hypoxanthine + 2-Deoxy-D-ribose 1-phosphate (R02748, EC 2.4.2.1). Catalysed by purine-nucleoside phosphorylase: AP3564_17540; purine-nucleoside phosphorylase: AP3564_12965.
  AMP <=> Adenine. AMP + Diphosphate <=> Adenine + 5-Phospho-alpha-D-ribose 1-diphosphate (R00190, EC 2.4.2.7). Catalysed by adenine phosphoribosyltransferase: AP3564_18730.
  Adenosine <=> Adenine. Adenosine + Orthophosphate <=> Adenine + alpha-D-Ribose 1-phosphate (R01561, EC 2.4.2.1). Catalysed by purine-nucleoside phosphorylase: AP3564_17540; purine-nucleoside phosphorylase: AP3564_12965; purine-nucleoside/S-methyl-5'-thioadenosine phosphorylase / adenosine deaminase: AP3564_16615.
  Xanthine => Xanthosine 5'-phosphate. Xanthosine 5'-phosphate + Diphosphate <=> Xanthine + 5-Phospho-alpha-D-ribose 1-diphosphate (R02142, EC 2.4.2.8). Catalysed by hypoxanthine phosphoribosyltransferase: AP3564_05275.
  Xanthosine 5'-phosphate => Xanthosine. Xanthosine 5'-phosphate + H2O <=> Xanthosine + Orthophosphate (R02719, EC 3.1.3.5). Catalysed by 5'-nucleotidase: AP3564_08995.
  Xanthosine <=> Xanthine. Xanthosine + Orthophosphate <=> Xanthine + alpha-D-Ribose 1-phosphate (R02297, EC 2.4.2.1). Catalysed by purine-nucleoside phosphorylase: AP3564_17540; purine-nucleoside phosphorylase: AP3564_12965.
  Allantoate => (S)-Ureidoglycine. Allantoate + H2O <=> (S)-Ureidoglycine + Ammonia + CO2 (R02423, EC 3.5.3.9). Catalysed by allantoate deiminase: AP3564_12225.
  Urea => HCO3- + Ammonia. Urea + 2 H2O <=> HCO3- + 2 Ammonia (R13420, EC 3.5.1.5). Catalysed by urease subunit alpha: AP3564_12080; urease subunit beta: AP3564_12075; urease subunit gamma: AP3564_12070.
  Oxamate => Oxalate + Ammonia. Oxamate + H2O <=> Oxalate + Ammonia (R11617, EC 3.5.1.126). Catalysed by oxamate amidohydrolase: AP3564_12400.
  (S)-Ureidoglycine => Glycine + Oxalureate. (S)-Ureidoglycine + Glyoxylate <=> Glycine + Oxalureate (R10908, EC 2.6.1.112). Catalysed by (S)-ureidoglycine---glyoxylate transaminase: AP3564_12230.
  Guanine => GMP. GMP + Diphosphate <=> Guanine + 5-Phospho-alpha-D-ribose 1-diphosphate (R01229, EC 2.4.2.8). Catalysed by hypoxanthine phosphoribosyltransferase: AP3564_05275.
  dGTP => dGMP. dGTP + H2O <=> dGMP + Diphosphate (R01855, EC 3.6.1.-). Catalysed by XTP/dITP diphosphohydrolase: AP3564_19100.
  dGMP <=> Deoxyguanosine. dGMP + H2O <=> Deoxyguanosine + Orthophosphate (R01968, EC 3.1.3.5). Catalysed by 5'-nucleotidase: AP3564_08995.
  dGMP <=> dGDP. ATP + dGMP <=> ADP + dGDP (R02090, EC 2.7.4.8). Catalysed by guanylate kinase: AP3564_16460.
  N6-Succino-2-amino-2'-deoxyadenylate => dZMP. N6-Succino-2-amino-2'-deoxyadenylate <=> dZMP + Fumarate (R12851, EC 4.3.2.2). Catalysed by adenylosuccinate lyase: AP3564_00735.
  dZMP => dZDP. dZMP + ATP <=> dZDP + ADP (R12852, EC 2.7.4.8). Catalysed by guanylate kinase: AP3564_16460.
  dZDP => dZTP. dZDP + ATP <=> dZTP + ADP (R12853, EC 2.7.4.6). Catalysed by nucleoside-diphosphate kinase: AP3564_17190.
  Deoxyguanosine <=> Guanine. Deoxyguanosine + Orthophosphate <=> Guanine + 2-Deoxy-D-ribose 1-phosphate (R01969, EC 2.4.2.1). Catalysed by purine-nucleoside phosphorylase: AP3564_17540; purine-nucleoside phosphorylase: AP3564_12965.
  GTP => Guanosine 3'-diphosphate 5'-triphosphate. ATP + GTP <=> AMP + Guanosine 3'-diphosphate 5'-triphosphate (R00429, EC 2.7.6.5). Catalysed by GTP diphosphokinase / guanosine-3',5'-bis(diphosphate) 3'-diphosphatase: AP3564_18725; GTP pyrophosphokinase: AP3564_10185.
  Guanosine 3'-diphosphate 5'-triphosphate <=> Guanosine 3',5'-bis(diphosphate). Guanosine 3'-diphosphate 5'-triphosphate + H2O <=> Guanosine 3',5'-bis(diphosphate) + Orthophosphate (R03409, EC 3.6.1.11, 3.6.1.40). Catalysed by exopolyphosphatase / guanosine-5'-triphosphate,3'-diphosphate pyrophosphatase: AP3564_13440.
  Guanosine 3',5'-bis(diphosphate) <=> GDP. Guanosine 3',5'-bis(diphosphate) + H2O <=> GDP + Diphosphate (R00336, EC 3.1.7.2). Catalysed by GTP diphosphokinase / guanosine-3',5'-bis(diphosphate) 3'-diphosphatase: AP3564_18725.
  ITP => IDP. ITP + H2O <=> IDP + Orthophosphate (R00719, EC 3.6.1.73). Catalysed by inosine/xanthosine triphosphatase: yjjX (AP3564_09755).
  IDP <=> ITP. ATP + IDP <=> ADP + ITP (R00722, EC 2.7.4.6). Catalysed by nucleoside-diphosphate kinase: AP3564_17190.
  ITP => IMP. ITP + H2O <=> IMP + Diphosphate (R00720, EC 3.6.1.66). Catalysed by XTP/dITP diphosphohydrolase: AP3564_19100.
  ADP-ribose => D-Ribose 5-phosphate. ADP-ribose + H2O <=> AMP + D-Ribose 5-phosphate (R01054, EC 3.6.1.13, 3.6.1.-). Catalysed by ADP-ribose diphosphatase: AP3564_17575.
  alpha-D-Ribose 1-phosphate <=> D-Ribose 5-phosphate (R01057, EC 5.4.2.2, 5.4.2.7). Catalysed by phosphoglucomutase: AP3564_02855; phosphopentomutase: AP3564_17545.
  XTP => Xanthosine 5'-phosphate. XTP + H2O <=> Xanthosine 5'-phosphate + Diphosphate (R02720, EC 3.6.1.66). Catalysed by XTP/dITP diphosphohydrolase: AP3564_19100.
  dIDP <=> dITP. ATP + dIDP <=> ADP + dITP (R03530, EC 2.7.4.6). Catalysed by nucleoside-diphosphate kinase: AP3564_17190.
  dITP => 2'-Deoxyinosine 5'-phosphate. dITP + H2O <=> 2'-Deoxyinosine 5'-phosphate + Diphosphate (R03531, EC 3.6.1.66). Catalysed by XTP/dITP diphosphohydrolase: AP3564_19100.
  2',3'-Cyclic AMP => 3'-AMP. 2',3'-Cyclic AMP + H2O <=> 3'-AMP (R03537, EC 3.1.4.16). Catalysed by 2',3'-cyclic-nucleotide 2'-phosphodiesterase / 3'-nucleotidase: AP3564_04435; 2',3'-cyclic-nucleotide 2'-phosphodiesterase: AP3564_15840.
  3'-AMP => Adenosine. 3'-AMP + H2O <=> Adenosine + Orthophosphate (R01562, EC 3.1.3.6). Catalysed by 2',3'-cyclic-nucleotide 2'-phosphodiesterase / 3'-nucleotidase: AP3564_04435.
  2',3'-Cyclic GMP => Guanosine 3'-phosphate. 2',3'-Cyclic GMP + H2O <=> Guanosine 3'-phosphate (R05135, EC 3.1.4.16). Catalysed by 2',3'-cyclic-nucleotide 2'-phosphodiesterase / 3'-nucleotidase: AP3564_04435; 2',3'-cyclic-nucleotide 2'-phosphodiesterase: AP3564_15840.
  Guanosine 3'-phosphate => Guanosine. Guanosine 3'-phosphate + H2O <=> Guanosine + Orthophosphate (R02148, EC 3.1.3.6). Catalysed by 2',3'-cyclic-nucleotide 2'-phosphodiesterase / 3'-nucleotidase: AP3564_04435.
  Sulfate => Adenylyl sulfate. ATP + Sulfate <=> Diphosphate + Adenylyl sulfate (R00529, EC 2.7.7.4). Catalysed by sulfate adenylyltransferase: AP3564_16510.
  Adenylyl sulfate => 3'-Phosphoadenylyl sulfate. ATP + Adenylyl sulfate <=> ADP + 3'-Phosphoadenylyl sulfate (R00509, EC 2.7.1.25). Catalysed by adenylylsulfate kinase: AP3564_16505.

Name of this pathway: Purine metabolism - Aeribacillus pallidus
KEGG pathway apak00230
Class: Metabolism > Nucleotide metabolism

Modules complete in this genome
  De novo purine biosynthesis, PRPP + glutamine => IMP (M00048)
  Adenine ribonucleotide biosynthesis, IMP => ADP,ATP (M00049)
  Guanine ribonucleotide biosynthesis, IMP => GDP,GTP (M00050)
  Deoxyribonucleotide biosynthesis, ADP/GDP/CDP/UDP => dATP/dGTP/dCTP/dUTP (M00053)
  PRPP biosynthesis, ribose-5P => PRPP (M00005)
